DNA replication in Asaccharospora irregularis DSM 2635

Class: Genetic information processing. Proteins placed by automatic annotation (unreviewed entries).

Member: ribonucleoside-diphosphate reductase (EC 1.17.4.1). Genes: SAMN04488530_11049 (A0A1M5NGA3), SAMN04488530_11050 (A0A1M5NGE5)
  a 2'-deoxyribonucleoside 5'-diphosphate + [thioredoxin]-disulfide + H2O = a ribonucleoside 5'-diphosphate + [thioredoxin]-dithiol [RHEA:23252]
